ZFYVE26
Organism: Homo sapiens
Evidence: text mining, prediction, high-throughput screens or automatic expansion of pathway diagrams; not curated as such by hand
Identifier: Q68DK2
Protein name: Zinc finger FYVE domain-containing protein 26

Text-mined or predicted regulation:
1. Transcription factors without a cited paper, each regulates transcription of ZFYVE26: CEBPA, CTCF, ETS1, FOS, FOXA1, HNF4A, MITF, SOX2, STAT1, TFAP2C [PAZAR, DoRothEA confidence D]; GATA3 [HOCOMOCO, PAZAR, DoRothEA confidence C]; SPI1 [ENCODE-proximal, PAZAR, DoRothEA confidence D]; USF1, USF2 [ENCODE-proximal]